Complex: Predicted complex AKR7A2-AKR7A3-AKR7L-UBP1
Organism: Homo sapiens
Complex Portal accession: CPX-18904

Components:
1. AKR7A2 (Aflatoxin B1 aldehyde reductase member 2, UniProt O43488)
2. AKR7A3 (Aldo-keto reductase family 7 member A3, UniProt O95154)
3. AKR7L (Aflatoxin B1 aldehyde reductase member 4, UniProt Q8NHP1)
4. UBP1 (Upstream-binding protein 1, UniProt Q9NZI7)

hu.MAP: huMAP3_00747.1
Evidence: machine learning method evidence used in automatic assertion (ECO:0008004)